Lipid metabolism > lipid degradation > phospholipase activities
Elaeis guineensis, MapMan bin assignment (PLAZA 5.0)

Identifier: 5.7.2
Parent bin: Lipid metabolism > lipid degradation
Child terms with annotated genes: Lipid metabolism > lipid degradation > phospholipase activities > phospholipase A1 activities (19); Lipid metabolism > lipid degradation > phospholipase activities > phospholipase A2 activities (21); Lipid metabolism > lipid degradation > phospholipase activities > phospholipase C activities (7); Lipid metabolism > lipid degradation > phospholipase activities > phospholipase D activities (9)

Lipid metabolism > lipid degradation > phospholipase activities > phospholipase A1 activities (19):
- p5.00_sc00032_p0022
- p5.00_sc00006_p0062
- p5.00_sc00023_p0144
- p5.00_sc03770_p0001
- p5.00_sc00018_p0096
- p5.00_sc00032_p0029
- p5.00_sc00062_p0032
- p5.00_sc00007_p0297
- p5.00_sc00018_p0176
- p5.00_sc00396_p0007
- p5.00_sc00018_p0175
- p5.00_sc00013_p0032
- p5.00_sc00022_p0095
- p5.00_sc00013_p0031
- p5.00_sc00070_p0016
- p5.00_sc00263_p0032
- p5.00_sc00034_p0161
- p5.00_sc00126_p0037
- p5.00_sc00062_p0031

Lipid metabolism > lipid degradation > phospholipase activities > phospholipase A2 activities (21):
- p5.00_sc00205_p0006
- p5.00_sc00010_p0070
- p5.00_sc00031_p0090
- p5.00_sc00031_p0151
- p5.00_sc00313_p0010
- p5.00_sc00245_p0015
- p5.00_sc00031_p0091
- p5.00_sc00071_p0113
- p5.00_sc00520_p0003
- p5.00_sc00101_p0003
- p5.00_sc00068_p0111
- p5.00_sc00079_p0005
- p5.00_sc00017_p0030
- p5.00_sc00001_p0827
- p5.00_sc00030_p0119
- p5.00_sc00068_p0113
- p5.00_sc00515_p0004
- p5.00_sc00208_p0004
- p5.00_sc00011_p0190
- p5.00_sc00068_p0115
- p5.00_sc00022_p0033

Lipid metabolism > lipid degradation > phospholipase activities > phospholipase C activities (7):
p5.00_sc00332_p0008 p5.00_sc00253_p0008 p5.00_sc00052_p0039 p5.00_sc00032_p0042 p5.00_sc01878_p0001 p5.00_sc00084_p0014 p5.00_sc00022_p0071

Lipid metabolism > lipid degradation > phospholipase activities > phospholipase D activities (9):
- p5.00_sc00002_p0383
- p5.00_sc00406_p0002
- p5.00_sc00070_p0052
- p5.00_sc00013_p0207
- p5.00_sc00105_p0085
- p5.00_sc00044_p0009
- p5.00_sc00102_p0014
- p5.00_sc01839_p0002
- p5.00_sc00039_p0002
